One subsystem of EMBL GEMs Chlorogloeopsis fritschii PCC 6912, a genome-scale metabolic model of Chlorogloeopsis fritschii PCC 6912: 9 reactions and 5 genes.
The model file names no subsystems; reactions are grouped by the subsystem or pathway that their identifiers have in BiGG, VMH, KEGG or MetaCyc, so a group may be only a fragment of its pathway.

reaction | equation | compartment | EC | gene rule | PMID
Tetrahydrodipicolinate acetyltransferase | Acetyl-CoA + H2O + 2,3,4,5-Tetrahydrodipicolinate -> CoA + N Acetyl L 2 amino 6 oxopimelate | cytosol | 2.3.1.-, 2.3.1.89 | WP_016876503.1 | -
Acetyl L L diaminopimelate aminotransferase | L-Glutamate + N Acetyl L 2 amino 6 oxopimelate -> 2-Oxoglutarate + N6 Acetyl LL 2 6 diaminopimelate | cytosol | - | - | -
N6 acetyl LL 2 6 diaminoheptanedioate amidohydrolase | H2O + N6 Acetyl LL 2 6 diaminopimelate <-> LL-2,6-Diaminoheptanedioate + Acetate | cytosol | - | - | -
2 3 diketo 5 methylthiopentyl 1 phosphate enolase | 2,3-diketo-5-methylthio-1-phosphopentane <-> H+ + 2 hydroxy 3 keto 5 methylthiopentenyl 1 phosphate | cytosol | 3.1.3.77, 5.3.2.5 | WP_016875764.1 | -
2 hydroxy 3 keto 5 methylthiopentenyl 1 phosphate phophatase | H2O + 2 hydroxy 3 keto 5 methylthiopentenyl 1 phosphate -> H+ + Phosphate + 1 2 dihydroxy 3 keto 5 methylthiopentene | cytosol | - | WP_016873936.1 | -
3 hydroxyisobutyrate dehydrogenase | NAD+ + 3-Hydroxy-2-methylpropanoate -> H+ + NADH + 2R 2 Methyl 3 oxopropanoate | cytosol | - | - | -
Histidinol phosphate transaminase | L-Glutamate + 3-(Imidazol-4-yl)-2-oxopropyl phosphate -> 2-Oxoglutarate + H+ + L-Histidinol phosphate | cytosol | 2.6.1.9 | WP_016876265.1 | -
Methylmalonate semialdehyde dehydrogenase  acylating | CoA + NAD+ + S Methylmalonate semialdehyde -> CO2 + NADH + Propanoyl-CoA | cytosol | - | WP_016874547.1 | -
O succinylhomoserine lyase  methanethiol | O-Succinyl-L-homoserine + Methanethiol -> H+ + L-Methionine + Succinate | cytosol | 4.2.99.9 | - | -

Subsystem: Amino acids and related molecules